A KEGG organism pathway
Organism: Actinotignum schaalii (Prokaryotes > Bacteria > Actinomycetota > Actinotignum)
Genes are placed on KEGG's reference pathway by orthology. The organism may not use every step.

[Genes]
  FB03_02715: hypothetical protein [K03885; EC 1.6.5.9]
  FB03_02810: cytochrome BD ubiquinol oxidase subunit I [K00425; EC 7.1.1.7]
  FB03_02815: cytochrome C oxidase assembly protein [K00426; EC 7.1.1.7]
  FB03_08455: ATP synthase F0F1 subunit alpha [K02111; EC 7.1.2.2, 7.2.2.1]
  FB03_08465: ATP F0F1 synthase subunit beta [K02112; EC 7.1.2.2, 7.2.2.1]
  FB03_08460: ATP synthase F0F1 subunit gamma [K02115]
  FB03_08450: hypothetical protein [K02113]
  FB03_08470: hypothetical protein [K02114]
  FB03_08435: ATP synthase F0F1 subunit A [K02108]
  FB03_08445: ATP synthase F0F1 subunit B [K02109]
  FB03_08440: ATP synthase subunit C [K02110]
  FB03_07990: inorganic pyrophosphatase [K01507; EC 3.6.1.1]
  FB03_05705: polyphosphate kinase [K00937; EC 2.7.4.1]

This pathway is Oxidative phosphorylation - Actinotignum schaalii.
KEGG pathway asg00190
Class: Metabolism > Energy metabolism

[Modules complete in this genome]
  F-type ATPase, prokaryotes and chloroplasts (M00157)
